Tryptophan metabolism - Chondrus crispus (carragheen)
KEGG pathway ccp00380
Organism: Chondrus crispus (carragheen) (Eukaryotes > Plants > Red algae > Florideophyceae)
Derived from the reference map by orthology, which does not show that the pathway is active here.
Only part of this genome's gene assignments is listed here.
Class: Metabolism > Amino acid metabolism

[Tryptophan metabolism, tryptophan => kynurenine => 2-aminomuconate (module M00038, partly present)]
(1) L-Tryptophan => L-Formylkynurenine. L-Tryptophan + Oxygen <=> L-Formylkynurenine (R00678, EC 1.13.11.11). Catalysed by tryptophan 2,3-dioxygenase: CHC_T00007484001.
(2) L-Formylkynurenine => L-Kynurenine. Reaction R01959.
(3) L-Kynurenine => 3-Hydroxy-L-kynurenine. L-Kynurenine + Oxygen + NADPH + H+ <=> 3-Hydroxy-L-kynurenine + NADP+ + H2O (R01960, EC 1.14.13.9). Catalysed by kynurenine 3-monooxygenase: CHC_T00006269001.
(4) 3-Hydroxy-L-kynurenine => 3-Hydroxyanthranilate. 3-Hydroxy-L-kynurenine + H2O <=> 3-Hydroxyanthranilate + L-Alanine (R02668, EC 3.7.1.3). Catalysed by kynureninase: CHC_T00002784001.
(5) 3-Hydroxyanthranilate => 2-Amino-3-carboxymuconate semialdehyde. 3-Hydroxyanthranilate + Oxygen <=> 2-Amino-3-carboxymuconate semialdehyde (R02665, EC 1.13.11.6). Catalysed by 3-hydroxyanthranilate 3,4-dioxygenase: CHC_T00004932001.
(6) 2-Amino-3-carboxymuconate semialdehyde => 2-Aminomuconate semialdehyde. Reaction R04323.
(7) 2-Aminomuconate semialdehyde => 2-Aminomuconate. Reaction R03889.

[Further reactions]
  3-Hydroxyanthranilate => Cinnavalininate. 2 3-Hydroxyanthranilate + 4 Oxygen <=> Cinnavalininate + 2 Superoxide + 2 Hydrogen peroxide + 2 H+ (R02670, EC 1.11.1.6). Catalysed by catalase: CHC_T00007915001.
  L-Formylkynurenine => Formylanthranilate. L-Formylkynurenine + H2O <=> Formylanthranilate + L-Alanine (R03936, EC 3.7.1.3). Catalysed by kynureninase: CHC_T00002784001.
  L-Kynurenine => Anthranilate. L-Kynurenine + H2O <=> Anthranilate + L-Alanine (R00987, EC 3.7.1.3). Catalysed by kynureninase: CHC_T00002784001.
  2-Oxoadipate => Glutaryl-CoA. 2-Oxoadipate + CoA + NAD+ <=> Glutaryl-CoA + CO2 + NADH + H+ (R01933, EC 1.2.1.-). Catalysed by dihydrolipoyl dehydrogenase: CHC_T00008441001, CHC_T00010287001; 2-oxoglutarate dehydrogenase E2 component (dihydrolipoamide succinyltransferase): CHC_T00010023001.
  Acetoacetyl-CoA => Acetyl-CoA. 2 Acetyl-CoA <=> CoA + Acetoacetyl-CoA (R00238, EC 2.3.1.9). Catalysed by acetyl-CoA C-acetyltransferase: CHC_T00008981001.
